One subsystem of Alcaligenes sp. CHO6 (Dengtongchu/Genome-metabolic-model), a genome-scale metabolic model of Alcaligenes sp. CHO6: 292 reactions and 173 genes (part 1 of 2).
The model file names no subsystems; reactions are grouped by the subsystem or pathway that their identifiers have in BiGG, VMH, KEGG or MetaCyc, so a group may be only a fragment of its pathway.

- 1,2-Diacyl-sn-glycerol (ditetradecanoyl, n-C14:0) [periplasm] => 1,2-Diacyl-sn-glycerol (ditetradecanoyl, n-C14:0) [cytosol]. 1,2 diacylglycerol transport via flipping (periplasm to cytoplasm, n-C14:0), no gene assigned.
- 1,2-Diacyl-sn-glycerol (dihexadecanoyl, n-C16:0) [periplasm] => 1,2-Diacyl-sn-glycerol (dihexadecanoyl, n-C16:0) [cytosol]. 1,2 diacylglycerol transport via flipping (periplasm to cytoplasm, n-C16:0), no gene assigned.
- 1,2-Diacyl-sn-glycerol (dioctadecanoyl, n-C18:0) [periplasm] => 1,2-Diacyl-sn-glycerol (dioctadecanoyl, n-C18:0) [cytosol]. 1,2 diacylglycerol transport via flipping (periplasm to cytoplasm, n-C18:0), no gene assigned.
- 1,2-Diacyl-sn-glycerol (dioctadec-11-enoyl, n-C18:1) [periplasm] => 1,2-Diacyl-sn-glycerol (dioctadec-11-enoyl, n-C18:1) [cytosol]. 1,2 diacylglycerol transport via flipping (periplasm to cytoplasm, n-C18:1), no gene assigned.
- 2,5-diketo-D-gluconate [periplasm] + H+ [periplasm] => 2,5-diketo-D-gluconate [cytosol] + H+ [cytosol]. 2 5 diketo D gluconate transport via proton symport  reversible  periplasm, no gene assigned.
- 2-dodecanoyl-sn-glycerol 3-phosphate [periplasm] => 2-dodecanoyl-sn-glycerol 3-phosphate [cytosol]. 2-Acyl-sn-glycero-3-phosphatidate (n-C12:0) transporter via facilitated diffusion (periplasm), encoded by WP_003801020.1.
- 2-tetradec-7-enoyl-sn-glycerol 3-phosphate [periplasm] => 2-tetradec-7-enoyl-sn-glycerol 3-phosphate [cytosol]. 2-Acyl-sn-glycero-3-phosphatidate (n-C14:1) transporter via facilitated diffusion (periplasm), encoded by WP_003801020.1.
- 2-hexadec-9-enoyl-sn-glycerol 3-phosphate [periplasm] => 2-hexadec-9-enoyl-sn-glycerol 3-phosphate [cytosol]. 2-Acyl-sn-glycero-3-phosphatidate (n-C16:1) transporter via facilitated diffusion (periplasm), encoded by WP_003801020.1.
- 2-Acyl-sn-glycero-3-phosphoethanolamine (n-C12:0) [periplasm] => 2-Acyl-sn-glycero-3-phosphoethanolamine (n-C12:0) [cytosol]. 2-Acyl-sn-glycero-3-phosphoethanolamine (n-C12:0) transporter via facilitated diffusion (periplasm), encoded by WP_003801020.1.
- 2-Acyl-sn-glycero-3-phosphoethanolamine (n-C14:0) [periplasm] => 2-Acyl-sn-glycero-3-phosphoethanolamine (n-C14:0) [cytosol]. 2-Acyl-sn-glycero-3-phosphoethanolamine (n-C14:0) transporter via facilitated diffusion (periplasm), encoded by WP_003801020.1.
- 2-Acyl-sn-glycero-3-phosphoethanolamine (n-C14:1) [periplasm] => 2-Acyl-sn-glycero-3-phosphoethanolamine (n-C14:1) [cytosol]. 2-Acyl-sn-glycero-3-phosphoethanolamine (n-C14:1) transporter via facilitated diffusion (periplasm), encoded by WP_003801020.1.
- 2-Acyl-sn-glycero-3-phosphoethanolamine (n-C16:0) [periplasm] => 2-Acyl-sn-glycero-3-phosphoethanolamine (n-C16:0) [cytosol]. 2-Acyl-sn-glycero-3-phosphoethanolamine (n-C16:0) transporter via facilitated diffusion (periplasm), encoded by WP_003801020.1.
- 2-Acyl-sn-glycero-3-phosphoethanolamine (n-C16:1) [periplasm] => 2-Acyl-sn-glycero-3-phosphoethanolamine (n-C16:1) [cytosol]. 2-Acyl-sn-glycero-3-phosphoethanolamine (n-C16:1) transporter via facilitated diffusion (periplasm), encoded by WP_003801020.1.
- 2-Acyl-sn-glycero-3-phosphoethanolamine (n-C18:0) [periplasm] => 2-Acyl-sn-glycero-3-phosphoethanolamine (n-C18:0) [cytosol]. 2-Acyl-sn-glycero-3-phosphoethanolamine (n-C18:0) transporter via facilitated diffusion (periplasm), encoded by WP_003801020.1.
- 2-Acyl-sn-glycero-3-phosphoethanolamine (n-C18:1) [periplasm] => 2-Acyl-sn-glycero-3-phosphoethanolamine (n-C18:1) [cytosol]. 2-Acyl-sn-glycero-3-phosphoethanolamine (n-C18:1) transporter via facilitated diffusion (periplasm), encoded by WP_003801020.1.
- 2-Acyl-sn-glycero-3-phosphoglycerol (n-C12:0) [periplasm] => 2-Acyl-sn-glycero-3-phosphoglycerol (n-C12:0) [cytosol]. 2-Acyl-sn-glycero-3-phosphoglycerol (n-C12:0) transporter via facilitated diffusion (periplasm), encoded by WP_003801020.1.
- 2-Acyl-sn-glycero-3-phosphoglycerol (n-C14:0) [periplasm] => 2-Acyl-sn-glycero-3-phosphoglycerol (n-C14:0) [cytosol]. 2-Acyl-sn-glycero-3-phosphoglycerol (n-C14:0) transporter via facilitated diffusion (periplasm), encoded by WP_003801020.1.
- 2-Acyl-sn-glycero-3-phosphoglycerol (n-C14:1) [periplasm] => 2-Acyl-sn-glycero-3-phosphoglycerol (n-C14:1) [cytosol]. 2-Acyl-sn-glycero-3-phosphoglycerol (n-C14:1) transporter via facilitated diffusion (periplasm), encoded by WP_003801020.1.
- 2-Acyl-sn-glycero-3-phosphoglycerol (n-C16:0) [periplasm] => 2-Acyl-sn-glycero-3-phosphoglycerol (n-C16:0) [cytosol]. 2-Acyl-sn-glycero-3-phosphoglycerol (n-C16:0) transporter via facilitated diffusion (periplasm), encoded by WP_003801020.1.
- 2-Acyl-sn-glycero-3-phosphoglycerol (n-C16:1) [periplasm] => 2-Acyl-sn-glycero-3-phosphoglycerol (n-C16:1) [cytosol]. 2-Acyl-sn-glycero-3-phosphoglycerol (n-C16:1) transporter via facilitated diffusion (periplasm), encoded by WP_003801020.1.
- 2-Acyl-sn-glycero-3-phosphoglycerol (n-C18:0) [periplasm] => 2-Acyl-sn-glycero-3-phosphoglycerol (n-C18:0) [cytosol]. 2-Acyl-sn-glycero-3-phosphoglycerol (n-C18:0) transporter via facilitated diffusion (periplasm), encoded by WP_003801020.1.
- 2-Acyl-sn-glycero-3-phosphoglycerol (n-C18:1) [periplasm] => 2-Acyl-sn-glycero-3-phosphoglycerol (n-C18:1) [cytosol]. 2-Acyl-sn-glycero-3-phosphoglycerol (n-C18:1) transporter via facilitated diffusion (periplasm), encoded by WP_003801020.1.
- 2-Oxobutanoate [periplasm] + H+ [periplasm] => 2-Oxobutanoate [cytosol] + H+ [cytosol]. 2-oxobutanoate transport out via proton symport (periplasm), no gene assigned.
- 3,4-Dihydroxy-trans-cinnamate [periplasm] <=> 3,4-Dihydroxy-trans-cinnamate [cytosol]. DHCINM transport via diffusion   periplasm, no gene assigned.
- 3-Methylbutanoic acid [periplasm] + H+ [periplasm] => 3-Methylbutanoic acid [cytosol] + H+ [cytosol]. H+/Isovalerate symport (periplasm), no gene assigned.
- 3-Oxoadipate [periplasm] + H+ [periplasm] => 3-Oxoadipate [cytosol] + H+ [cytosol]. 3OXOADPt LPAREN pp RPAREN, encoded by WP_237714414.1.
- 4-Hydroxybenzoate [cytosol] + H+ [periplasm] => 4-Hydroxybenzoate [periplasm] + H+ [cytosol]. 4-hydroxybenzoate transport out via antiporter, encoded by WP_336579643.1.
- 4 Hydroxyphenylacetic acid C8H8O3 [periplasm] + H+ [periplasm] => 4 Hydroxyphenylacetic acid C8H8O3 [cytosol] + H+ [cytosol]. 4 hydroxyphenylacetate transport in via proton symport periplasm, no gene assigned.
- 4 Hydroxypentanoate [periplasm] + Sodium [periplasm] => 4 Hydroxypentanoate [cytosol] + Sodium [cytosol]. 4 Hydroxypentanoate transport via Na symport, encoded by WP_003802727.1 and WP_003802942.1.
- 4 Oxopentanoate [periplasm] + Sodium [periplasm] => 4 Oxopentanoate [cytosol] + Sodium [cytosol]. 4 Oxopentanoate transport via Na symport, encoded by WP_003802727.1 and WP_003802942.1.
- 6-Hydroxynicotinate [periplasm] + H+ [periplasm] => 6-Hydroxynicotinate [cytosol] + H+ [cytosol]. 6 Hydroxy Nicotinic acid transport via proton symport  periplasm, encoded by WP_003801191.1.
- Acetoacetate [periplasm] + H+ [periplasm] => Acetoacetate [cytosol] + H+ [cytosol]. Acetoacetate transport via proton symport  (periplasm), encoded by WP_240209216.1.
- N-Acetyl-D-glucosamine [periplasm] + Phosphoenolpyruvate [cytosol] => N-Acetyl-D-glucosamine 6-phosphate [cytosol] + Pyruvate [cytosol]. N-Acetyl-D-glucosamine transport via PEP:Pyr PTS  (periplasm), encoded by WP_193353485.1.
- N-Acetyl-D-mannosamine [periplasm] + Phosphoenolpyruvate [cytosol] => N-Acetyl-D-mannosamine 6-phosphate [cytosol] + Pyruvate [cytosol]. N-acetyl-D-mannosamine transport via PTS  (periplasm), encoded by WP_193353485.1.
- Cis-Aconitate [periplasm] + Sodium [periplasm] => Cis-Aconitate [cytosol] + Sodium [cytosol]. Citrate transport via sodium symport  periplasm, encoded by WP_003805046.1 and WP_003805049.1.
- Cis-Aconitate [periplasm] => Cis-Aconitate [cytosol]. Cisaconitate transport periplasm, encoded by WP_003805046.1 and WP_003805049.1 and WP_059318181.1.
- O-Acetyl-L-serine [cytosol] => O-Acetyl-L-serine [periplasm]. O-Acetyl-L-serine export via facilitated transport, encoded by WP_003801182.1 or WP_059317749.1.
- Acetate [periplasm] + Sodium [periplasm] => Acetate [cytosol] + Sodium [cytosol]. Na+/Acetate symport (periplasm), encoded by WP_003802726.1.
- Adenine [periplasm] + H+ [periplasm] => Adenine [cytosol] + H+ [cytosol]. Adenine transport via proton symport (reversible) (periplasm), encoded by WP_131070625.1.
- 2-Aminoethylphosphonate [periplasm] + ATP [cytosol] + H2O [cytosol] => 2-Aminoethylphosphonate [cytosol] + ADP [cytosol] + H+ [cytosol] + Phosphate [cytosol]. AEP transport via ABC system periplasm, encoded by WP_051010425.1 or (WP_003799399.1 and WP_336579345.1 and WP_336579346.1).
- 2-Oxoglutarate [periplasm] + H+ [periplasm] => 2-Oxoglutarate [cytosol] + H+ [cytosol]. 2-oxoglutarate reversible transport via symport (periplasm), encoded by WP_003800463.1 or WP_237714414.1.
- D-Alanyl-D-alanine [periplasm] + ATP [cytosol] + H2O [cytosol] => ADP [cytosol] + D-Alanyl-D-alanine [cytosol] + H+ [cytosol] + Phosphate [cytosol]. D-alanyl-D-alanine (DalaDala) transport via ABC system (periplasm), encoded by WP_131071126.1 or (WP_003800633.1 and WP_059318404.1) or (WP_059318840.1 and WP_131071126.1) or (WP_003800630.1 and WP_003800633.1 and WP_059318404.1 and WP_131071126.1) or (WP_003800632.1 and WP_003800633.1 and WP_059318404.1 and WP_131071126.1) or (WP_003800630.1 and WP_003800632.1 and WP_003800633.1 and WP_059318404.1 and WP_131071126.1) or (WP_003800632.1 and WP_003800633.1 and WP_059318404.1 and WP_131071126.1 and WP_336579731.1).
- Ampicillin [periplasm] => Ampicillin [cytosol]. Ampicilin transport  periplasm, no gene assigned.
- L-Ascorbate [periplasm] + Phosphoenolpyruvate [cytosol] => L-ascorbate-6-phosphate [cytosol] + Pyruvate [cytosol]. L-ascorbate transport via PEP:Pyr PTS (periplasm), encoded by WP_193353485.1.
- Arsenite [cytosol] + ATP [cytosol] + H2O [cytosol] => ADP [cytosol] + Arsenite [periplasm] + H+ [cytosol] + Phosphate [cytosol]. Arsenite efflux via ATP hydrolysis (periplasm) (EC 3.6.3.16), encoded by WP_336580068.1.
- Arsenate [periplasm] + H+ [periplasm] => Arsenate [cytosol] + H+ [cytosol]. Arsenate reversible transport via symport (periplasm), no gene assigned.
- L-Aspartate [periplasm] + ATP [cytosol] + H2O [cytosol] => ADP [cytosol] + L-Aspartate [cytosol] + H+ [cytosol] + Phosphate [cytosol]. L-aspartate transport via ABC system (periplasm) (EC 3.6.3.21), encoded by WP_003800450.1 or WP_240208741.1 or (WP_003800450.1 and WP_240208741.1) or (WP_003800448.1 and WP_003800450.1 and WP_240208741.1) or (WP_003801924.1 and WP_003801927.1 and WP_131070919.1 and WP_336580122.1).
- Beta-Alanine [periplasm] + H+ [periplasm] => Beta-Alanine [cytosol] + H+ [cytosol]. Beta-alanine transport in via proton symport (periplasm), encoded by WP_275694131.1.
- ATP [cytosol] + H2O [cytosol] + Bicarbonate [periplasm] => ADP [cytosol] + H+ [cytosol] + Bicarbonate [cytosol] + Phosphate [cytosol]. Bicarbonate transport via ABC system (periplasm), encoded by WP_336579950.1.
- (R)-3-Hydroxybutanoate [periplasm] + H+ [periplasm] => (R)-3-Hydroxybutanoate [cytosol] + H+ [cytosol]. Transport of (r)-3-hydroxybutanoate [extraorganism-cytosol](passive), encoded by WP_003804570.1.
- (R)-3-Hydroxybutanoate [periplasm] <=> (R)-3-Hydroxybutanoate [cytosol]. R 3 Hydroxy acid transport diffusion C40   periplasm, no gene assigned.
- Butanol [periplasm] + H+ [periplasm] => Butanol [cytosol] + H+ [cytosol]. Butanol transport via proton symport (periplasm), no gene assigned.
- ATP [cytosol] + Butanesulfonate [periplasm] + H2O [cytosol] => ADP [cytosol] + Butanesulfonate [cytosol] + H+ [cytosol] + Phosphate [cytosol]. Butanesulfonate transport via ABC system (periplasm), encoded by WP_003802180.1 or WP_059318472.1 or WP_336579928.1 or (WP_003799689.1 and WP_003802180.1) or (WP_003804437.1 and WP_059318472.1) or (WP_336579928.1 and WP_336579950.1) or (WP_003799689.1 and WP_003802180.1 and WP_336579928.1).
- Butyrate (n-C4:0) [periplasm] + H+ [periplasm] => Butyrate (n-C4:0) [cytosol] + H+ [cytosol]. Butyrate transport via proton symport, reversible (periplasm), encoded by WP_240209216.1.
- Benzyl alcohol [periplasm] + H+ [periplasm] => Benzyl alcohol [cytosol] + H+ [cytosol]. Benzyl alcohol transport in via proton symport (periplasm), no gene assigned.
- Benzaldehyde [periplasm] + H+ [periplasm] => Benzaldehyde [cytosol] + H+ [cytosol]. Benzaldehyde transport in via proton symport (periplasm), no gene assigned.
- Benzoate [periplasm] + H+ [periplasm] => Benzoate [cytosol] + H+ [cytosol]. Benzoate transport in via proton symport (periplasm), encoded by WP_003800414.1.
- Cadmium [cytosol] + H+ [periplasm] + Potassium [periplasm] => Cadmium [periplasm] + H+ [cytosol] + Potassium [cytosol]. Cadmium (Cd+2) transport out via proton antiport (periplasm), encoded by WP_336579229.1.
- ATP [cytosol] + Cys Gly [periplasm] + H2O [cytosol] => ADP [cytosol] + Cys Gly [cytosol] + H+ [cytosol] + Phosphate [cytosol]. L-Cysteinylglycine (Cys-Gly) transport via ABC system (periplasm), encoded by (WP_003800633.1 and WP_059318404.1) or (WP_003800630.1 and WP_003800633.1 and WP_059318404.1 and WP_131071126.1) or (WP_003800632.1 and WP_003800633.1 and WP_059318404.1 and WP_131071126.1) or (WP_003800630.1 and WP_003800632.1 and WP_003800633.1 and WP_059318404.1 and WP_131071126.1) or (WP_003800632.1 and WP_003800633.1 and WP_059318404.1 and WP_131071126.1 and WP_336579731.1).
- N,N'-diacetylchitobiose [periplasm] + Phosphoenolpyruvate [cytosol] => Diacetylchitobiose-6-phosphate [cytosol] + Pyruvate [cytosol]. Chitobiose transport via PEP:Pyr PTS (periplasm), encoded by WP_193353485.1.
- Chloramphenicol [periplasm] => Chloramphenicol [cytosol]. Chloramphenicol transport via diffusion  periplasm to cytosol, no gene assigned.
- CO2 [periplasm] <=> CO2 [cytosol]. CO2 transporter via diffusion (periplasm), spontaneous (no gene).
- Co2+ [cytosol] + H+ [periplasm] + Potassium [periplasm] => Co2+ [periplasm] + H+ [cytosol] + Potassium [cytosol]. Cobalt transport out via proton antiporter (periplasm), encoded by WP_336579229.1.
- Creatine cytosol [periplasm] + H+ [periplasm] => Creatine cytosol [cytosol] + H+ [cytosol]. Creatine transport via proton symport  reversible  periplasm, encoded by WP_003803661.1.
- ATP [cytosol] + L-Carnitine [periplasm] + H2O [cytosol] => ADP [cytosol] + L-Carnitine [cytosol] + H+ [cytosol] + Phosphate [cytosol]. L-carnitine transport via ABC system (periplasm), encoded by WP_131070720.1 and WP_442892612.1.
- L-Carnitine [periplasm] + H+ [periplasm] => L-Carnitine [cytosol] + H+ [cytosol]. L-carnitine outward transport (H+ antiport), encoded by WP_003805648.1.
- ATP [cytosol] + Crotonobetaine [periplasm] + H2O [cytosol] => ADP [cytosol] + Crotonobetaine [cytosol] + H+ [cytosol] + Phosphate [cytosol]. Crotonobetaine transport via ABC system (periplasm), encoded by WP_131070720.1 and WP_442892612.1.
- Crotonobetaine [periplasm] + H+ [periplasm] <=> Crotonobetaine [cytosol] + H+ [cytosol]. Cronobetaine outward transport (H+ antiport), encoded by WP_003805648.1.
- ATP [cytosol] + Copper [periplasm] + H2O [cytosol] => ADP [cytosol] + Copper [cytosol] + H+ [cytosol] + Phosphate [cytosol]. Copper transport via ABC system (periplasm) (EC 3.6.3.4), encoded by WP_003803590.1.
- Hydrogen cyanide [periplasm] + H+ [periplasm] => Hydrogen cyanide [cytosol] + H+ [cytosol]. Cyanate transport via proton symport  periplasm, encoded by WP_003799374.1.
- D-Alanine [periplasm] + ATP [cytosol] + H2O [cytosol] => ADP [cytosol] + D-Alanine [cytosol] + H+ [cytosol] + Phosphate [cytosol]. D-alanine transport via ABC peptide transporter, encoded by WP_003800733.1 and WP_003801466.1 and WP_039943347.1 and WP_230406319.1.
- D-Alanine [periplasm] + H+ [periplasm] => D-Alanine [cytosol] + H+ [cytosol]. D-alanine transport in via proton symport (periplasm), encoded by WP_275694131.1.
- Meso-2,6-Diaminoheptanedioate [periplasm] + ATP [cytosol] + H2O [cytosol] => Meso-2,6-Diaminoheptanedioate [cytosol] + ADP [cytosol] + H+ [cytosol] + Phosphate [cytosol]. M-diaminopimelic acid ABC transport (periplasm), encoded by WP_003800452.1.
- H+ [periplasm] + D-Serine [periplasm] => H+ [cytosol] + D-Serine [cytosol]. D-serine transport in via proton symport (periplasm), encoded by WP_275694131.1.
- H+ [periplasm] + D Tyrosine [periplasm] => H+ [cytosol] + D Tyrosine [cytosol]. D tyrosine reversible transport via proton symport  periplasm, no gene assigned.
- H+ [periplasm] + D-Lactate [periplasm] => H+ [cytosol] + D-Lactate [cytosol]. D-lactate transport via proton symport (periplasm), encoded by WP_003804023.1 or WP_336579725.1.
- ATP [cytosol] + Ethanesulfonate [periplasm] + H2O [cytosol] => ADP [cytosol] + Ethanesulfonate [cytosol] + H+ [cytosol] + Phosphate [cytosol]. Ethanesulfonate transport via ABC system (periplasm), encoded by WP_003802180.1 or WP_336579928.1 or (WP_003799689.1 and WP_003802180.1) or (WP_003804437.1 and WP_059318472.1) or (WP_336579928.1 and WP_336579950.1) or (WP_003799689.1 and WP_003802180.1 and WP_336579928.1).
- Ethanol [periplasm] <=> Ethanol [cytosol]. Ethanol reversible transport via diffusion (periplasm), spontaneous (no gene).
- ATP [cytosol] + CoA [cytosol] + H+ [periplasm] + Isobutyrate [periplasm] => AMP [cytosol] + H+ [cytosol] + Isobutyryl-CoA [cytosol] + Diphosphate [cytosol]. Fatty-acid--CoA ligase (isobutanoate transport via vectoral Co-A coupling), no gene assigned.
- 3-Methylbutanoic acid [periplasm] + ATP [cytosol] + CoA [cytosol] + H+ [periplasm] => AMP [cytosol] + H+ [cytosol] + Isovaleryl-CoA [cytosol] + Diphosphate [cytosol]. Fatty-acid--CoA ligase (isovalerate transport via vectoral Co-A coupling), no gene assigned.
- ATP [cytosol] + CoA [cytosol] + H+ [periplasm] + Pentanoate [periplasm] => AMP [cytosol] + H+ [cytosol] + Diphosphate [cytosol] + Pentanoyl-CoA [cytosol]. Fatty-acid--CoA ligase (pentanoate / valerate transport via vectoral Co-A coupling), encoded by WP_131071353.1 or WP_336580015.1.
- FAD [cytosol] => FAD [periplasm]. FAD transporter, periplasm, encoded by WP_003802793.1.
- ATP [cytosol] + Ferribactin Pputida KT2440 specific [cytosol] + H2O [cytosol] => ADP [cytosol] + Ferribactin Pputida KT2440 specific [periplasm] + H+ [cytosol] + Phosphate [cytosol]. Ferribactin  ABC system  cytoplasm to periplasm, no gene assigned.
- Iron (Fe3+) [periplasm] + GTP [cytosol] + H2O [cytosol] => Iron (Fe3+) [cytosol] + GDP [cytosol] + H+ [cytosol] + Phosphate [cytosol]. Iron (III) transport via ABC system (GTP) (periplasm), encoded by WP_336580055.1.
- Enterochelin [cytosol] + H+ [periplasm] => Enterochelin [periplasm] + H+ [cytosol]. Enterochelin transport (secretion), encoded by WP_336579932.1.
- FMN C17H19N4O9P [cytosol] => FMN C17H19N4O9P [periplasm]. FMN transporter, periplasm, encoded by WP_003802793.1.
- Formate [cytosol] => Formate [periplasm]. Formate transport via diffusion (cytoplasm to periplasm), no gene assigned.
- D-Fructose [periplasm] + Phosphoenolpyruvate [cytosol] => D-Fructose 6-phosphate [cytosol] + Pyruvate [cytosol]. Fructose transport via PEP:Pyr PTS (f6p generating) (periplasm), encoded by WP_193353485.1.
- D-Fructose [periplasm] + Phosphoenolpyruvate [cytosol] => D-Fructose 1-phosphate [cytosol] + Pyruvate [cytosol]. D-fructose transport via PEP:Pyr PTS (periplasm), encoded by WP_193353485.1.
- ATP [cytosol] + Sn-Glycero-3-phosphocholine [periplasm] + H2O [cytosol] => ADP [cytosol] + Sn-Glycero-3-phosphocholine [cytosol] + H+ [cytosol] + Phosphate [cytosol]. Sn-glycerol-3-phosphocholine transport via ABC system (periplasm), encoded by WP_003800049.1 and WP_003800051.1 and WP_003800053.1 and WP_059317629.1.
- ATP [cytosol] + Sn-Glycero-3-phosphoethanolamine [periplasm] + H2O [cytosol] => ADP [cytosol] + Sn-Glycero-3-phosphoethanolamine [cytosol] + H+ [cytosol] + Phosphate [cytosol]. Sn-glycerol-3-phosphoethanolamine transport via ABC system (periplasm), encoded by WP_003800049.1 and WP_003800051.1 and WP_003800053.1 and WP_059317629.1.
- ATP [cytosol] + Glycerophosphoglycerol [periplasm] + H2O [cytosol] => ADP [cytosol] + Glycerophosphoglycerol [cytosol] + H+ [cytosol] + Phosphate [cytosol]. Sn-glycerol-3-phosphoglycerol transport via ABC system (periplasm), encoded by WP_003800049.1 and WP_003800051.1 and WP_003800053.1 and WP_059317629.1.
- ATP [cytosol] + Sn-Glycero-3-phospho-1-inositol [periplasm] + H2O [cytosol] => ADP [cytosol] + Sn-Glycero-3-phospho-1-inositol [cytosol] + H+ [cytosol] + Phosphate [cytosol]. Sn-glycerol-3-phosphoethanolamine transport via ABC system (periplasm), encoded by WP_003800049.1 and WP_003800051.1 and WP_003800053.1 and WP_059317629.1.
- ATP [cytosol] + Glycerophosphoserine [periplasm] + H2O [cytosol] => ADP [cytosol] + Glycerophosphoserine [cytosol] + H+ [cytosol] + Phosphate [cytosol]. Sn-glycerol-3-phosphoserine transport via ABC system (periplasm), encoded by WP_003800049.1 and WP_003800051.1 and WP_003800053.1 and WP_059317629.1.
- Galactitol [periplasm] + Phosphoenolpyruvate [cytosol] => Galactitol 1-phosphate [cytosol] + Pyruvate [cytosol]. Galactitol transport via PEP:Pyr PTS (periplasm), encoded by WP_193353485.1.
- D-Galacturonate [periplasm] + H+ [periplasm] => D-Galacturonate [cytosol] + H+ [cytosol]. D-galacturonate transport via proton symport, reversible (periplasm), encoded by WP_131070694.1 or (WP_003800573.1 and WP_003803732.1).
- ATP [cytosol] + D-Galactose [periplasm] + H2O [cytosol] => ADP [cytosol] + D-Galactose [cytosol] + H+ [cytosol] + Phosphate [cytosol]. D-galactose transport via ABC system (periplasm) (EC 3.6.3.17), encoded by WP_240209524.1.
- D-Glucosamine [periplasm] + Phosphoenolpyruvate [cytosol] => D-Glucosamine 6-phosphate [cytosol] + Pyruvate [cytosol]. D-glucosamine transport via PEP:Pyr PTS (periplasm), encoded by WP_193353485.1.
- D-Glucuronate [periplasm] + H+ [periplasm] => D-Glucuronate [cytosol] + H+ [cytosol]. D-glucuronate transport via proton symport, reversible (periplasm), encoded by WP_131070694.1 or (WP_003800573.1 and WP_003803732.1).
- ATP [cytosol] + D-Glucose [periplasm] + H2O [cytosol] => ADP [cytosol] + D-Glucose [cytosol] + H+ [cytosol] + Phosphate [cytosol]. D-glucose transport via ABC system (periplasm) (EC 3.6.3.17), encoded by WP_003805585.1 or WP_240209524.1.
- D-Glucose [periplasm] + Phosphoenolpyruvate [cytosol] => D-Glucose 6-phosphate [cytosol] + Pyruvate [cytosol]. D-glucose transport via PEP:Pyr PTS (periplasm), encoded by WP_193353485.1.
- ATP [cytosol] + L-Glutamine [periplasm] + H2O [cytosol] => ADP [cytosol] + L-Glutamine [cytosol] + H+ [cytosol] + Phosphate [cytosol]. L-glutamine transport via ABC system (periplasm) (EC 3.6.3.21), encoded by WP_003800448.1 or (WP_003803507.1 and WP_003803509.1 and WP_407927744.1).
- Glutarate [periplasm] + H+ [periplasm] => Glutarate [cytosol] + H+ [cytosol]. Glutarate reversible transport via symport  periplasm, encoded by WP_003800463.1.
- ATP [cytosol] + L-Glutamate [periplasm] + H2O [cytosol] => ADP [cytosol] + L-Glutamate [cytosol] + H+ [cytosol] + Phosphate [cytosol]. L-glutamate transport via ABC system (periplasm) (EC 3.6.3.21), encoded by WP_003800450.1 or WP_240208741.1 or (WP_003800450.1 and WP_240208741.1) or (WP_003800448.1 and WP_003800450.1 and WP_240208741.1) or (WP_003801924.1 and WP_003801927.1 and WP_131070919.1 and WP_336580122.1).
- 4-Aminobutanoate [cytosol] + L-Glutamate [periplasm] <=> 4-Aminobutanoate [periplasm] + L-Glutamate [cytosol]. 4-aminobutyrate/glutamate antiport (periplasm), no gene assigned.
- 4-Aminobutanoate [periplasm] + H+ [periplasm] => 4-Aminobutanoate [cytosol] + H+ [cytosol]. 4-aminobutyrate transport in via proton symport (periplasm), encoded by WP_336580142.1.
- L-Glutamate [periplasm] + H+ [periplasm] => L-Glutamate [cytosol] + H+ [cytosol]. L-glutamate transport via proton symport, reversible (periplasm), encoded by WP_003799586.1 and WP_003800755.1.
- L-Glutamate [periplasm] + Sodium [periplasm] => L-Glutamate [cytosol] + Sodium [cytosol]. Na+/glutamate symport (periplasm), encoded by WP_003802010.1 or (WP_003799586.1 and WP_003800755.1).
- ATP [cytosol] + Glycerol 2-phosphate [periplasm] + H2O [cytosol] => ADP [cytosol] + Glycerol 2-phosphate [cytosol] + H+ [cytosol] + Phosphate [cytosol]. Sn-Glycerol 2-phosphate transport via ABC system (periplasm), encoded by WP_003800049.1 and WP_003800051.1 and WP_003800053.1 and WP_059317629.1.
- ATP [cytosol] + Glycerol 3-phosphate [periplasm] + H2O [cytosol] => ADP [cytosol] + Glycerol 3-phosphate [cytosol] + H+ [cytosol] + Phosphate [cytosol]. Sn-Glycerol 3-phosphate transport via ABC system (periplasm) (EC 3.6.3.20), encoded by WP_003800049.1 and WP_003800051.1 and WP_003800053.1 and WP_059317629.1.
- Glycolate [periplasm] + H+ [periplasm] => Glycolate [cytosol] + H+ [cytosol]. Glycolate transport via proton symport, reversible (periplasm), encoded by WP_003804023.1 or WP_336579725.1.
- Glycolate [periplasm] + Sodium [periplasm] => Glycolate [cytosol] + Sodium [cytosol]. Glycolate transport via sodium symport (periplasm), encoded by WP_003802726.1.
- Glycerol [cytosol] <=> Glycerol [periplasm]. Glycerol transport via channel (periplasm), spontaneous (no gene).
- Guanine [periplasm] <=> Guanine [cytosol]. Guanine transport via diffusion (periplasm), encoded by WP_003801691.1.
- H2O [periplasm] <=> H2O [cytosol]. H2O transport via diffusion (periplasm), spontaneous (no gene).
- Hydrogen [periplasm] <=> Hydrogen [cytosol]. Hydrogen transport diffusion (periplasm), spontaneous (no gene).
- 3 Hydroxy 4 acetylthiobutanoic acid [periplasm] <=> 3 Hydroxy 4 acetylthiobutanoic acid [cytosol]. S 3 Hydroxyacetylthio acid transport diffusion C40   periplasm, no gene assigned.
- 3-hydroxycinnamic acid [periplasm] + H+ [periplasm] => 3-hydroxycinnamic acid [cytosol] + H+ [cytosol]. 3-hydroxycinnamic acid transport via proton symport, reversible (periplasm), encoded by WP_003803244.1.
- H+ [periplasm] + Hexanoate (n-C6:0) [periplasm] => H+ [cytosol] + Hexanoate (n-C6:0) [cytosol]. Hexanoate transport via proton symport, reversible (periplasm), encoded by WP_240209216.1.
- ATP [cytosol] + H2O [cytosol] + L-Histidine [periplasm] => ADP [cytosol] + H+ [cytosol] + L-Histidine [cytosol] + Phosphate [cytosol]. L-histidine transport via ABC system (periplasm) (EC 3.6.3.21), encoded by (WP_003802298.1 and WP_003803775.1 and WP_131070736.1) or (WP_003800636.1 and WP_003802459.1 and WP_003802461.1 and WP_219235442.1) or (WP_003801924.1 and WP_003801927.1 and WP_131070919.1 and WP_336580122.1).
- H+ [periplasm] + L-Homoserine [cytosol] => H+ [cytosol] + L-Homoserine [periplasm]. L-homoserineserine efflux via proton symport, encoded by WP_003802851.1 or WP_051010444.1 or WP_059318376.1.
- 3-(3-hydroxy-phenyl)propionate [periplasm] + H+ [periplasm] => 3-(3-hydroxy-phenyl)propionate [cytosol] + H+ [cytosol]. 3-(3-hydroxyphenyl)propionate transport via proton symport, reversible (periplasm), encoded by WP_003803244.1.
- Hypoxanthine [periplasm] <=> Hypoxanthine [cytosol]. Hypoxanthine transport (periplasm), encoded by WP_003801691.1.
- Isocitrate [periplasm] + Sodium [periplasm] => Isocitrate [cytosol] + Sodium [cytosol]. Citrate transport via sodium symport  periplasm, encoded by WP_003805046.1 and WP_003805049.1.
- Isocitrate [periplasm] => Isocitrate [cytosol]. Isocitrate transport periplasm, encoded by WP_003805046.1 and WP_003805049.1 and WP_059318181.1.
- H+ [periplasm] + Indole [periplasm] => H+ [cytosol] + Indole [cytosol]. Indole transport via proton symport, irreversible (periplasm), encoded by WP_003799691.1 or (WP_003799691.1 and WP_336579467.1) or (WP_003799691.1 and WP_336580133.1) or (WP_003802031.1 and WP_336579467.1) or (WP_003799691.1 and WP_336579467.1 and WP_336580133.1).
- H+ [periplasm] + Inosine [cytosol] => H+ [cytosol] + Inosine [periplasm]. Inosine transport out via proton antiport (perisplasm), no gene assigned.
- ATP [cytosol] + H2O [cytosol] + Isethionic acid [periplasm] => ADP [cytosol] + H+ [cytosol] + Isethionic acid [cytosol] + Phosphate [cytosol]. Isethionate transport via ABC system (periplasm), encoded by WP_003802180.1 or WP_059318472.1 or WP_336579928.1 or (WP_003799689.1 and WP_003802180.1) or (WP_003804437.1 and WP_059318472.1) or (WP_336579928.1 and WP_336579950.1) or (WP_003799689.1 and WP_003802180.1 and WP_336579928.1).
- H+ [periplasm] + Lactose [cytosol] => H+ [cytosol] + Lactose [periplasm]. Lactose transport via proton aniport (periplasm), encoded by WP_051010388.1.
- L-Cysteate [periplasm] + ATP [cytosol] + H2O [cytosol] => L-Cysteate [cytosol] + ADP [cytosol] + H+ [cytosol] + Phosphate [cytosol]. L-cysteate transport via ABC system (periplasm), encoded by WP_003804437.1 and WP_059318472.1.
- H+ [periplasm] + L-Lactate [periplasm] => H+ [cytosol] + L-Lactate [cytosol]. L-lactate reversible transport via proton symport (periplasm), encoded by WP_003804023.1 or WP_336579725.1.
- ATP [cytosol] + H2O [cytosol] + Maltohexaose [periplasm] => ADP [cytosol] + H+ [cytosol] + Maltohexaose [cytosol] + Phosphate [cytosol]. Maltohexaose transport via ABC system (periplasm), encoded by WP_003804005.1 or WP_003805585.1.
- ATP [cytosol] + H2O [cytosol] + Maltose [periplasm] => ADP [cytosol] + H+ [cytosol] + Maltose [cytosol] + Phosphate [cytosol]. Maltose transport via ABC system (periplasm) (EC 3.6.3.19), encoded by WP_003804005.1 or WP_003805585.1.
- Maltose [periplasm] + Phosphoenolpyruvate [cytosol] => Maltose 6'-phosphate [cytosol] + Pyruvate [cytosol]. Maltose transport via PEP:Pyr PTS (periplasm), encoded by WP_193353485.1.
- 2(alpha-D-Mannosyl)-D-glycerate [periplasm] + Phosphoenolpyruvate [cytosol] => 2(alpha-D-Mannosyl-6-phosphate)-D-glycerate [cytosol] + Pyruvate [cytosol]. 2-O-alpha-mannosyl-D-glycerate transport via PEP:Pyr PTS (periplasm), encoded by WP_193353485.1 or (WP_059318337.1 and WP_193353485.1).
- D-Mannose [periplasm] + Phosphoenolpyruvate [cytosol] => D-Mannose 6-phosphate [cytosol] + Pyruvate [cytosol]. D-mannose transport via PEP:Pyr PTS (periplasm), encoded by WP_193353485.1.
- 5-Methylcytosine [periplasm] + H+ [periplasm] => 5-Methylcytosine [cytosol] + H+ [cytosol]. Cytosine transport in via proton symport  periplasm, no gene assigned.
- Methanol [periplasm] <=> Methanol [cytosol]. Methanol reversible transport via diffusion (periplasm), spontaneous (no gene).
- ATP [cytosol] + H2O [cytosol] + D-Methionine [periplasm] => ADP [cytosol] + H+ [cytosol] + D-Methionine [cytosol] + Phosphate [cytosol]. D-methionine transport via ABC system (periplasm), encoded by WP_003801931.1 or WP_003804594.1 or (WP_003803512.1 and WP_003803514.1 and WP_003803516.1) or (WP_026483900.1 and WP_301606302.1 and WP_336580041.1).
- D-Mannitol [periplasm] + Phosphoenolpyruvate [cytosol] => D-Mannitol 1-phosphate [cytosol] + Pyruvate [cytosol]. Mannitol transport via PEP:Pyr PTS (periplasm), encoded by WP_193353485.1.
- H+ [periplasm] + Manganese [periplasm] => H+ [cytosol] + Manganese [cytosol]. Manganese (Mn+2) transport in via proton symport (periplasm), encoded by WP_003804263.1.
- ATP [cytosol] + H2O [cytosol] + Methanesulfonate [periplasm] => ADP [cytosol] + H+ [cytosol] + Methanesulfonate [cytosol] + Phosphate [cytosol]. Methanesulfonate transport via ABC system (periplasm), encoded by WP_003802180.1 or WP_336579928.1 or (WP_003799689.1 and WP_003802180.1) or (WP_003804437.1 and WP_059318472.1) or (WP_336579928.1 and WP_336579950.1) or (WP_003799689.1 and WP_003802180.1 and WP_336579928.1).
- M-Xylene [periplasm] <=> M-Xylene [cytosol]. Passive diffusion, no gene assigned.
- H+ [periplasm] + Nicotinate [periplasm] => H+ [cytosol] + Nicotinate [cytosol]. Nicotinic acid transport via proton symport  periplasm, encoded by WP_003801191.1.
- H+ [periplasm] + Potassium [periplasm] + Nickel [cytosol] => H+ [cytosol] + Potassium [cytosol] + Nickel [periplasm]. Nickel transport out via antiport (periplasm), encoded by WP_336579229.1.
- ATP [cytosol] + H2O [cytosol] + Nitrate [periplasm] => ADP [cytosol] + H+ [cytosol] + Nitrate [cytosol] + Phosphate [cytosol]. Nitrate transport via ABC system (periplasm) (EC 3.6.3.26), encoded by (WP_003799689.1 and WP_003804366.1) or (WP_003799689.1 and WP_336579950.1) or (WP_003799689.1 and WP_003802180.1 and WP_003804366.1) or (WP_003799689.1 and WP_003802180.1 and WP_336579950.1) or (WP_003803013.1 and WP_059318601.1 and WP_336580016.1) or (WP_003804437.1 and WP_059318472.1 and WP_201024865.1).
- H+ [periplasm] + Oxalate [cytosol] => H+ [cytosol] + Oxalate [periplasm]. OxalateH antiporter  periplasm, no gene assigned.
- ATP [cytosol] + H2O [cytosol] + 1,2-didodecanoyl-sn-glycerol 3-phosphate [cytosol] => ADP [cytosol] + H+ [cytosol] + 1,2-didodecanoyl-sn-glycerol 3-phosphate [periplasm] + Phosphate [cytosol]. Phosphatidate transport via ABC system (n-C12:0, periplasm), encoded by WP_059317672.1 or WP_153008924.1.
- ATP [cytosol] + H2O [cytosol] + 1,2-ditetradecanoyl-sn-glycerol 3-phosphate [cytosol] => ADP [cytosol] + H+ [cytosol] + 1,2-ditetradecanoyl-sn-glycerol 3-phosphate [periplasm] + Phosphate [cytosol]. Phosphatidate transport via ABC system (n-C14:0, periplasm), encoded by WP_059317672.1 or WP_153008924.1.
- ATP [cytosol] + H2O [cytosol] + 1,2-ditetradec-7-enoyl-sn-glycerol 3-phosphate [cytosol] => ADP [cytosol] + H+ [cytosol] + 1,2-ditetradec-7-enoyl-sn-glycerol 3-phosphate [periplasm] + Phosphate [cytosol]. Phosphatidate transport via ABC system (n-C14:1, periplasm), encoded by WP_059317672.1 or WP_153008924.1.
- ATP [cytosol] + H2O [cytosol] + 1,2-dihexadecanoyl-sn-glycerol 3-phosphate [cytosol] => ADP [cytosol] + H+ [cytosol] + 1,2-dihexadecanoyl-sn-glycerol 3-phosphate [periplasm] + Phosphate [cytosol]. Phosphatidate transport via ABC system (n-C16:0, periplasm), encoded by WP_059317672.1 or WP_153008924.1.

Subsystem: Transport, Inner Membrane